Type II secretion/Type IV pili in Agathobaculum NTUH-O15-33

Genome GCF_033193315.1 (Clostridia); 9 of 27 orthologous groups present.

- FimT, Type IV pilus assembly protein FimT or FimU (COG4970): RWV98_RS08575 (WP_317865258.1, 293 aa)
- GspE, Type II secretion system/type IV pilus assembly ATPase GspE/PulE/PilB (COG2804): RWV98_RS17870 (WP_317862535.1, 564 aa)
- GspF, Type II secretion system/type IV pilus membrane platform protein GspF/PulF/PilC (COG1459): RWV98_RS13980 (WP_317861506.1, 345 aa), RWV98_RS17880 (WP_317865793.1, 388 aa)
- GspL, Type II secretion system/type IV pilus alignment protein GspL/PulL/PilM (COG4972): RWV98_RS17900 (WP_317862545.1, 357 aa)
- GspO, Type II secretion system/type IV prepilin peptidase GspO/PulO/PilD (COG1989): RWV98_RS00230 (WP_317862988.1, 146 aa), RWV98_RS17890 (WP_317862541.1, 230 aa)
- GspO, Type II secretion system/type IV prepilin peptidase GspO/PulO/PilD (COG2165): RWV98_RS15140 (WP_317861799.1, 250 aa), RWV98_RS17865 (WP_317862534.1, 1371 aa), RWV98_RS17885 (WP_317862539.1, 122 aa)
- PilO, Type II secretion system/type IV pilus alignment protein PilO (COG3167): RWV98_RS17910 (WP_317862550.1, 196 aa)
- PilJ, PilJ domain of type IV pilus chemoreceptor PilJ (COG6004): RWV98_RS13905 (WP_317861482.1, 904 aa)
- PilT, Type IV pilus retraction ATPase PilT/PilU (COG2805): RWV98_RS13955 (WP_317861496.1, 353 aa), RWV98_RS17875 (WP_317862537.1, 348 aa)
Not found in this genome: EpsS (COG6003), GspC (COG3031), GspD (COG1450), GspM (COG3166), GspN (COG6001), GspS (COG6002), ComE (COG4796), PulJ (COG4795), FimV (COG3170), PilA (COG4969), PilE (COG4968), PilF (COG3063), PilV (COG4967), PilW (COG4966), PilX (COG4726), PilY1 (COG3419), PilX2 (COG6006), PilY2 (COG6005)
